Organism: Xylella fastidiosa 9a5c. Proteins placed by automatic annotation (unreviewed entries).

Member: lipid IVA 3-deoxy-D-manno-octulosonic acid transferase (EC 2.4.99.12). Genes: XF_0105 (Q9PH41)
  lipid IVA (E. coli) + CMP-3-deoxy-beta-D-manno-octulosonate = alpha-Kdo-(2->6)-lipid IVA (E. coli) + CMP + H(+) [RHEA:28066]

Pathway: LPS core biosynthesis (bacterial outer membrane biogenesis) in Xylella fastidiosa 9a5c.
